One subsystem of Gut microbiome atlas model msp_0727, a genome-scale metabolic model of unclassified Clostridiales 4 (metagenomic species pangenome msp_0727): 14 reactions.
The model file names no subsystems; reactions are grouped by the subsystem or pathway that their identifiers have in BiGG, VMH, KEGG or MetaCyc, so a group may be only a fragment of its pathway.

reaction | equation | compartment | EC | gene rule | PMID
ATP:D-ribose 5-phosphotransferase | ATP + D-Ribose → ADP + ribose-5-phosphate | cytosol | 2.7.1.15 | - | -
ATP:D-ribose-5-phosphate pyrophosphotransferase | ATP + ribose-5-phosphate → AMP + PRPP | cytosol | 2.7.6.1 | - | -
D-Ribose-5-phosphate ketol-isomerase | ribose-5-phosphate ⇌ D-Ribulose5-phosphate | cytosol | 5.3.1.6 | - | -
D-Ribulose-5-phosphate 3-epimerase | D-Ribulose5-phosphate ⇌ D-Xylulose5-phosphate | cytosol | 5.1.3.1 | - | -
D-Ribose 1,5-phosphomutase | Ribose 1-phosphate ⇌ ribose-5-phosphate | cytosol | 5.4.2.2, 5.4.2.7 | - | -
ATP:2-dehydro-3-deoxy-D-gluconate 6-phosphotransferase | ATP + 2-keto-3-deoxygluconate → ADP + 2-Keto-3-deoxy-6-phosphogluconate | cytosol | 2.7.1.45 | - | -
2-dehydro-3-deoxy-D-gluconate-6-phosphate | 2-Keto-3-deoxy-6-phosphogluconate ⇌ Pyruvate + Glyceraldehyde3-phosphate | cytosol | 4.1.2.14 | - | -
2-Deoxy-D-ribose-5-phosphate acetaldehyde-lyase | deoxyribose-5-phosphate ⇌ Acetaldehyde + Glyceraldehyde3-phosphate | cytosol | 4.1.2.4 | - | -
Sedoheptulose-7-phosphate:D-glyceraldehyde-3-phosphate | Glyceraldehyde3-phosphate + Sedoheptulose7-phosphate → ribose-5-phosphate + D-Xylulose5-phosphate | cytosol | 2.2.1.1 | - | -
Sedoheptulose-7-phosphate:D-glyceraldehyde-3-phosphate | Glyceraldehyde3-phosphate + Sedoheptulose7-phosphate ⇌ D-fructose-6-phosphate + D-Erythrose4-phosphate | cytosol | 2.2.1.2 | - | -
ATP:D-Gluconate 6-phosphotransferase | ATP + GLCN → ADP + 6-Phospho-D-gluconate | cytosol | 2.7.1.12 | - | -
2-Deoxy-D-ribose 1-phosphate 1,5-phosphomutase | deoxyribose-1-phosphate ⇌ deoxyribose-5-phosphate | cytosol | 5.4.2.7 | - | -
Deoxyribokinase | ADP + deoxyribose-5-phosphate ⇌ ATP + Thyminose | cytosol | 2.7.1.15 | - | -
glycerate kinase | ATP + Glycerate → ADP + 2-Phospho-D-glycerate | cytosol | 2.7.1.31 | - | -

Subsystem: Pentose phosphate pathway